A KEGG organism pathway
Organism: Herbaspirillum rubrisubalbicans (Prokaryotes > Bacteria > Betaproteobacteria > Herbaspirillum)
Genes are placed on KEGG's reference pathway by orthology. The organism may not use every step.

Genes
- ddlB (Hrubri_0313): D-alanine-D-alanine ligase B [K01921; EC 6.3.2.4]
- dadX (Hrubri_2032): alanine racemase protein [K01775; EC 5.1.1.1]
- murF (Hrubri_0307): UDP-N-acetylmuramoyl-tripeptide-D-alanyl-D-alanine ligase [K01929; EC 6.3.2.10]
- mraY (Hrubri_0308): Phospho-N-acetylmuramoyl-pentapeptide-transferas e [K01000; EC 2.7.8.13]
- murG (Hrubri_0311): UDP-N-acetylglucosamine-N-acetylmuramyl-pentapeptide pyrophosphoryl-undecaprenol N-acetylglucosamine transferase [K02563; EC 2.4.1.227]

Name of this pathway: Vancomycin resistance - Herbaspirillum rubrisubalbicans
KEGG pathway hrb01502
Class: Human Diseases > Drug resistance: antimicrobial
